FMN biosynthesis in Fictibacillus phosphorivorans

Class: Cofactor biosynthesis. Proteins placed by automatic annotation (unreviewed entries).

Sub-pathway: FMN from riboflavin (ATP route)
Step 1 of 1: riboflavin kinase (EC 2.7.1.26); FAD synthase (EC 2.7.7.2). Genes: ABE65_008870 (A0A160IL04), AWM68_05925 (A0A163QY09)
  riboflavin + ATP = FMN + ADP + H(+) [RHEA:14357]
  FMN + ATP + H(+) = FAD + diphosphate [RHEA:17237]
